One subsystem of ecModel_batch (Yeast-Species-GEMs, ec_Dekkera_bruxellensis_GEM), a genome-scale metabolic model of Brettanomyces bruxellensis: 144 reactions and 86 genes.

1. acetyl-CoA synthetase nuclear, EC 6.2.1.1
   acetate + ATP + CoA => acetyl-CoA + AMP + diphosphate  (nucleus)
   Genes: ACS2

2. cysteine synthase, EC 2.5.1.47, 2.5.1.49
   hydrogen sulfide + O-acetyl-L-serine => acetate + H+ + L-cysteine  (cytoplasm)
   Genes: MET17

3. acetyl-CoA synthetase (No1)
   acetate + ATP + CoA + 2.9551e-08 prot_A0A3F2Y0X7 => acetyl-CoA + AMP + diphosphate  (cytoplasm)
   Genes: ACS1

4. acetyl-CoA C-acetyltransferase, EC 2.3.1.9
   2 acetyl-CoA => acetoacetyl-CoA + CoA  (cytoplasm)
   Genes: ERG10

5. acetyl-CoA C-acetyltransferase (reversible), EC 2.3.1.9
   acetoacetyl-CoA + CoA => 2 acetyl-CoA  (cytoplasm)
   Genes: ERG10

6. malate synthase (No1)
   acetyl-CoA + glyoxylate + H2O + 1.7253e-06 prot_A0A3F2Y4H1 => (S)-malate + CoA + H+  (cytoplasm)
   Genes: MLS1

7. fumarase, cytoplasmic (reversible), EC 4.2.1.2
   (S)-malate => fumarate + H2O  (cytoplasm)
   Genes: FUM1

8. fumarase, cytoplasmic, EC 4.2.1.2
   fumarate + H2O => (S)-malate  (cytoplasm)
   Genes: FUM1

9. dihydroxyacetone kinase, EC 2.7.1.28, 2.7.1.29
   ATP + glycerone => ADP + dihydroxyacetone phosphate + H+  (cytoplasm)
   Genes: DAK2 or DAK1

10. triose-phosphate isomerase (No1)
   dihydroxyacetone phosphate + 3.4722e-07 prot_A0A3F2Y7F9 => glyceraldehyde 3-phosphate  (cytoplasm)
   Genes: TPI1

11. glyceraldehyde-3-phosphate dehydrogenase (No1)
   glyceraldehyde 3-phosphate + NAD + phosphate + 6.2846e-07 prot_A0A3F2Y7B1 => 1,3-bisphospho-D-glycerate + H+ + NADH  (cytoplasm)

12. diphosphoglyceromutase (No1)
   1,3-bisphospho-D-glycerate + 8.6806e-08 prot_A0A3F2Y365 => 2,3-bisphospho-D-glyceric acid + H+  (cytoplasm)
   Genes: GPM1

13. diphosphoglyceromutase (reversible) (No1)
   2,3-bisphospho-D-glyceric acid + H+ + 8.6806e-08 prot_A0A3F2Y365 => 1,3-bisphospho-D-glycerate  (cytoplasm)
   Genes: GPM1

14. phosphoglycerate kinase (No1)
   1,3-bisphospho-D-glycerate + ADP + 1.055e-07 prot_A0A3F2Y7R7 => 3-phosphonato-D-glycerate(3-) + ATP  (cytoplasm)
   Genes: PGK1

15. phosphoglycerate dehydrogenase (No1)
   3-phosphonato-D-glycerate(3-) + NAD + 7.215e-08 prot_A0A3F2Y1K5 => 3-phospho-hydroxypyruvate + H+ + NADH  (cytoplasm)
   Genes: SER33

16. phosphoserine transaminase, EC 2.6.1.52
   3-phospho-hydroxypyruvate + L-glutamate => 2-oxoglutarate + 3-phospho-serine  (cytoplasm)
   Genes: SER1

17. isocitrate dehydrogenase (NADP) (reversible), EC 1.1.1.42
   2-oxoglutarate + CO2 + NADPH => isocitrate + NADP(+)  (cytoplasm)
   Genes: IDP2

18. isocitrate dehydrogenase (NADP), EC 1.1.1.42
   isocitrate + NADP(+) => 2-oxoglutarate + CO2 + NADPH  (cytoplasm)
   Genes: IDP2

19. aspartate transaminase (arm)
   2-oxoglutarate + L-aspartate => pmet_r_0216  (cytoplasm)
   Genes: AAT2 or AAT1

20. aspartate transaminase (No1)
   pmet_r_0216 + 5.2411e-07 prot_A0A3F2Y338 => L-glutamate + oxaloacetate  (cytoplasm)
   Genes: AAT2

21. aspartate transaminase (reversible) (arm)
   L-glutamate + oxaloacetate => pmet_r_0216_REV  (cytoplasm)
   Genes: AAT2 or AAT1

22. aspartate transaminase (reversible) (No1)
   4.1459e-07 prot_A0A3F2Y338 + pmet_r_0216_REV => 2-oxoglutarate + L-aspartate  (cytoplasm)
   Genes: AAT2

23. L-erythro-4-hydroxyglutamate:2-oxoglutarate aminotransferase (No1)
   2-oxoglutarate + erythro-4-hydroxy-L-glutamic acid + 8.6266e-07 prot_A0A3F2Y338 => 4-hydroxy-2-oxoglutarate + L-glutamate  (cytoplasm)
   Genes: AAT2

24. aspartate transaminase (reversible) (No2)
   4.1459e-07 prot_A0A3F2XY64 + pmet_r_0216_REV => 2-oxoglutarate + L-aspartate  (cytoplasm)
   Genes: AAT1

25. phosphoenolpyruvate carboxykinase, EC 4.1.1.49
   ATP + oxaloacetate => ADP + CO2 + phosphoenolpyruvate  (cytoplasm)
   Genes: PCK1

26. pyruvate kinase, EC 2.7.1.40
   ADP + H+ + phosphoenolpyruvate => ATP + pyruvate  (cytoplasm)
   Genes: CDC19 or PYK2

27. pyruvate carboxylase, EC 6.4.1.1
   ATP + bicarbonate + pyruvate => ADP + H+ + oxaloacetate + phosphate  (cytoplasm)
   Genes: PYC2 or PYC1

28. enolase (reversible), EC 4.2.1.11
   H2O + phosphoenolpyruvate => 2-phospho-D-glyceric acid  (cytoplasm)
   Genes: ERR2 or ENO1 or ENO2 or ERR3 or ERR1

29. enolase, EC 4.2.1.11
   2-phospho-D-glyceric acid => H2O + phosphoenolpyruvate  (cytoplasm)
   Genes: ERR2 or ENO1 or ENO2 or ERR3 or ERR1

30. phosphoglycerate mutase (reversible) (arm)
   2-phospho-D-glyceric acid => pmet_r_0893_REV  (cytoplasm)
   Genes: YOR283W or GPM1

31. phosphoglycerate mutase (reversible) (No1)
   8.6806e-08 prot_A0A3F2Y364 + pmet_r_0893_REV => 3-phosphonato-D-glycerate(3-)  (cytoplasm)
   Genes: YOR283W

32. phosphoglycerate mutase (arm)
   3-phosphonato-D-glycerate(3-) => pmet_r_0893  (cytoplasm)
   Genes: YOR283W or GPM1

33. phosphoglycerate mutase (No1)
   pmet_r_0893 + 8.6806e-08 prot_A0A3F2Y364 => 2-phospho-D-glyceric acid  (cytoplasm)
   Genes: YOR283W

34. phosphoglycerate mutase (No2)
   8.6806e-08 prot_A0A3F2Y365 + pmet_r_0893 => 2-phospho-D-glyceric acid  (cytoplasm)
   Genes: GPM1

35. phosphoglycerate kinase (reversible) (No1)
   3-phosphonato-D-glycerate(3-) + ATP + 3.0325e-07 prot_A0A3F2Y7R7 => 1,3-bisphospho-D-glycerate + ADP  (cytoplasm)
   Genes: PGK1

36. glyceraldehyde-3-phosphate dehydrogenase (reversible) (No1)
   1,3-bisphospho-D-glycerate + H+ + NADH + 3.7742e-06 prot_A0A3F2Y7B1 => glyceraldehyde 3-phosphate + NAD + phosphate  (cytoplasm)

37. transaldolase (No1)
   glyceraldehyde 3-phosphate + sedoheptulose 7-phosphate + 2.1368e-05 prot_A0A3F2XWF2 => D-erythrose 4-phosphate + D-fructose 6-phosphate  (cytoplasm)
   Genes: TAL1

38. transketolase 2 (No1)
   D-erythrose 4-phosphate + D-xylulose 5-phosphate + 2.2806e-06 prot_A0A3F2Y710 => D-fructose 6-phosphate + glyceraldehyde 3-phosphate  (cytoplasm)
   Genes: TKL2

39. phosphofructokinase (No1)
   ATP + D-fructose 6-phosphate + 7.7809e-07 prot_A0A3F2XXQ1 => ADP + D-fructose 1,6-bisphosphate + H+  (cytoplasm)
   Genes: PFK1

40. fructose-bisphosphatase, EC 3.1.3.11
   D-fructose 1,6-bisphosphate + H2O => D-fructose 6-phosphate + phosphate  (cytoplasm)
   Genes: FBP1

41. glucose-6-phosphate isomerase (reversible) (No1)
   D-fructose 6-phosphate + 4.2735e-07 prot_A0A3F2Y746 => D-glucose 6-phosphate  (cytoplasm)
   Genes: PGI1

42. glucose 6-phosphate dehydrogenase (No1)
   D-glucose 6-phosphate + NADP(+) + 7.9365e-08 prot_A0A3F2Y2X8 => 6-O-phosphono-D-glucono-1,5-lactone + H+ + NADPH  (cytoplasm)
   Genes: ZWF1

43. 6-phosphogluconolactonase, EC 3.1.1.31
   6-O-phosphono-D-glucono-1,5-lactone + H2O => 6-phospho-D-gluconate + H+  (cytoplasm)
   Genes: SOL4 or SOL3

44. phosphogluconate dehydrogenase (No1)
   6-phospho-D-gluconate + NADP(+) + 3.8052e-06 prot_A0A3F2Y549 => CO2 + D-ribulose 5-phosphate + NADPH  (cytoplasm)
   Genes: GND2

45. ribose-5-phosphate isomerase, EC 5.3.1.6
   D-ribulose 5-phosphate => ribose-5-phosphate  (cytoplasm)
   Genes: RKI1

46. phosphoribosylpyrophosphate synthetase, EC 2.7.6.1
   ATP + ribose-5-phosphate => AMP + H+ + PRPP  (cytoplasm)
   Genes: (PRS1 and PRS2) or (PRS1 and PRS3) or (PRS1 and PRS4) or (PRS2 and PRS5) or (PRS4 and PRS5)

47. ribose-5-phosphate isomerase (reversible), EC 5.3.1.6
   ribose-5-phosphate => D-ribulose 5-phosphate  (cytoplasm)
   Genes: RKI1

48. ribulose 5-phosphate 3-epimerase (No1)
   D-ribulose 5-phosphate + 3.9124e-08 prot_A0A3F2XYT3 => D-xylulose 5-phosphate  (cytoplasm)
   Genes: RPE1

49. transketolase 1 (No1)
   D-xylulose 5-phosphate + ribose-5-phosphate + 2.2806e-06 prot_A0A3F2Y710 => glyceraldehyde 3-phosphate + sedoheptulose 7-phosphate  (cytoplasm)
   Genes: TKL2

50. fructose-bisphosphate aldolase (reversible) (No1)
   dihydroxyacetone phosphate + glyceraldehyde 3-phosphate + 0.13889 prot_A0A3F2Y9V2 => D-fructose 1,6-bisphosphate  (cytoplasm)
   Genes: FBA1

51. fructose-bisphosphate aldolase (No1)
   D-fructose 1,6-bisphosphate + 4.3066e-06 prot_A0A3F2Y9V2 => dihydroxyacetone phosphate + glyceraldehyde 3-phosphate  (cytoplasm)
   Genes: FBA1

52. D-fructose 1-phosphate D-glyceraldehyde-3-phosphate-lyase (reversible) (No1)
   D-glyceraldehyde + dihydroxyacetone phosphate + 0.13889 prot_A0A3F2Y9V2 => D-fructose 1-phosphate  (cytoplasm)
   Genes: FBA1

53. D-fructose 1-phosphate D-glyceraldehyde-3-phosphate-lyase (No1)
   D-fructose 1-phosphate + 4.5687e-05 prot_A0A3F2Y9V2 => D-glyceraldehyde + dihydroxyacetone phosphate  (cytoplasm)
   Genes: FBA1

54. sedoheptulose 1,7-bisphosphate D-glyceraldehyde-3-phosphate-lyase (reversible) (No1)
   D-erythrose 4-phosphate + dihydroxyacetone phosphate + 0.13889 prot_A0A3F2Y9V2 => sedoheptulose 1,7-bisphosphate  (cytoplasm)
   Genes: FBA1

55. sedoheptulose bisphosphatase, EC 3.1.3.37
   sedoheptulose 1,7-bisphosphate => phosphate + sedoheptulose 7-phosphate  (cytoplasm)
   Genes: SHB17

56. phosphofructokinase (s7p) (No1)
   ATP + sedoheptulose 7-phosphate + 7.7809e-07 prot_A0A3F2XXQ1 => ADP + H+ + sedoheptulose 1,7-bisphosphate  (cytoplasm)
   Genes: PFK1

57. sedoheptulose 1,7-bisphosphate D-glyceraldehyde-3-phosphate-lyase (No1)
   sedoheptulose 1,7-bisphosphate + 0.092593 prot_A0A3F2Y9V2 => D-erythrose 4-phosphate + dihydroxyacetone phosphate  (cytoplasm)
   Genes: FBA1

58. transaldolase (reversible) (No1)
   D-erythrose 4-phosphate + D-fructose 6-phosphate + 1.213e-05 prot_A0A3F2XWF2 => glyceraldehyde 3-phosphate + sedoheptulose 7-phosphate  (cytoplasm)
   Genes: TAL1

59. transketolase 1 (reversible) (No1)
   glyceraldehyde 3-phosphate + sedoheptulose 7-phosphate + 2.2806e-06 prot_A0A3F2Y710 => D-xylulose 5-phosphate + ribose-5-phosphate  (cytoplasm)
   Genes: TKL2

60. ribulose 5-phosphate 3-epimerase (reversible) (No1)
   D-xylulose 5-phosphate + 2.1368e-07 prot_A0A3F2XYT3 => D-ribulose 5-phosphate  (cytoplasm)
   Genes: RPE1

61. transketolase 2 (reversible) (No1)
   D-fructose 6-phosphate + glyceraldehyde 3-phosphate + 2.2806e-06 prot_A0A3F2Y710 => D-erythrose 4-phosphate + D-xylulose 5-phosphate  (cytoplasm)
   Genes: TKL2

62. triose-phosphate isomerase (reversible) (No1)
   glyceraldehyde 3-phosphate + 1.7944e-10 prot_A0A3F2Y7F9 => dihydroxyacetone phosphate  (cytoplasm)
   Genes: TPI1

63. glucose-6-phosphate isomerase (No1)
   D-glucose 6-phosphate + 1.0046e-07 prot_A0A3F2Y746 => D-fructose 6-phosphate  (cytoplasm)
   Genes: PGI1

64. phosphoglycerate mutase (reversible) (No2)
   8.6806e-08 prot_A0A3F2Y365 + pmet_r_0893_REV => 3-phosphonato-D-glycerate(3-)  (cytoplasm)
   Genes: GPM1

65. aspartate transaminase (No2)
   pmet_r_0216 + 5.2411e-07 prot_A0A3F2XY64 => L-glutamate + oxaloacetate  (cytoplasm)
   Genes: AAT1

66. isocitrate lyase, EC 4.1.3.1, 4.1.3.30
   isocitrate => glyoxylate + succinate  (cytoplasm)
   Genes: ICL1

67. alanine glyoxylate aminotransferase, EC 2.6.1.44
   glyoxylate + L-alanine => L-glycine + pyruvate  (cytoplasm)
   Genes: AGX1

68. glycine hydroxymethyltransferase (reversible), EC 2.1.2.1
   5,10-methylenetetrahydrofolate + H2O + L-glycine => L-serine + THF  (cytoplasm)
   Genes: SHM2

69. glycine hydroxymethyltransferase, EC 2.1.2.1
   L-serine + THF => 5,10-methylenetetrahydrofolate + H2O + L-glycine  (cytoplasm)
   Genes: SHM2

70. 5,10-methylenetetrahydrofolate reductase (NADPH) (arm)
   5,10-methylenetetrahydrofolate + 2 H+ + NADPH => pmet_r_0080  (cytoplasm)
   Genes: MET13 or MET12

71. 5,10-methylenetetrahydrofolate reductase (NADPH) (No1)
   pmet_r_0080 + 1.7361e-06 prot_A0A3F2XZ54 => 5-methyltetrahydrofolate + NADP(+)  (cytoplasm)
   Genes: MET13

72. 5,10-methylenetetrahydrofolate reductase (NADPH) (No2)
   pmet_r_0080 + 1.7361e-06 prot_A0A3F2Y4D7 => 5-methyltetrahydrofolate + NADP(+)  (cytoplasm)
   Genes: MET12

73. cis-aconitate(3-) to isocitrate (reversible), EC 4.2.1.3
   isocitrate => cis-aconitate + H2O  (cytoplasm)
   Genes: ACO1

74. cis-aconitate(3-) to isocitrate, EC 4.2.1.3
   cis-aconitate + H2O => isocitrate  (cytoplasm)
   Genes: ACO1

75. citrate to cis-aconitate(3-), cytoplasmic (reversible), EC 4.2.1.3
   cis-aconitate + H2O => citrate  (cytoplasm)
   Genes: ACO1

76. citrate to cis-aconitate(3-), cytoplasmic, EC 4.2.1.3
   citrate => cis-aconitate + H2O  (cytoplasm)
   Genes: ACO1

77. phosphoserine phosphatase (L-serine), EC 3.1.3.3
   3-phospho-serine + H2O => L-serine + phosphate  (cytoplasm)
   Genes: SER2

78. isocitrate dehydrogenase (NADP+), peroxisomal, EC 1.1.1.42
   isocitrate + NADP(+) => 2-oxoglutarate + CO2 + NADPH  (peroxisome)
   Genes: IDP3

79. aspartate transaminase (No1)
   2-oxoglutarate [peroxisome] + L-aspartate [peroxisome] + 5.2411e-07 prot_A0A3F2Y338 [cytoplasm] => L-glutamate [peroxisome] + oxaloacetate [peroxisome]
   Genes: AAT2

80. tyrosine transaminase (No1)
   3-(4-hydroxyphenyl)pyruvate [peroxisome] + L-glutamate [peroxisome] + 4.1459e-07 prot_A0A3F2Y338 [cytoplasm] => 2-oxoglutarate [peroxisome] + L-tyrosine [peroxisome]
   Genes: AAT2

81. L-erythro-4-hydroxyglutamate:2-oxoglutarate aminotransferase (No1)
   2-oxoglutarate [peroxisome] + erythro-4-hydroxy-L-glutamic acid [peroxisome] + 8.6266e-07 prot_A0A3F2Y338 [cytoplasm] => 4-hydroxy-2-oxoglutarate [peroxisome] + L-glutamate [peroxisome]
   Genes: AAT2

82. aspartate transaminase (reversible) (No1)
   L-glutamate [peroxisome] + oxaloacetate [peroxisome] + 4.1459e-07 prot_A0A3F2Y338 [cytoplasm] => 2-oxoglutarate [peroxisome] + L-aspartate [peroxisome]
   Genes: AAT2

83. citrate synthase, peroxisomal, EC 2.3.3.16
   acetyl-CoA + H2O + oxaloacetate => citrate + CoA + H+  (peroxisome)
   Genes: CIT2

84. malate dehydrogenase, peroxisomal (reversible), EC 1.1.1.37
   H+ + NADH + oxaloacetate => (S)-malate + NAD  (peroxisome)
   Genes: MDH3

85. malate dehydrogenase, peroxisomal, EC 1.1.1.37
   (S)-malate + NAD => H+ + NADH + oxaloacetate  (peroxisome)
   Genes: MDH3

86. O-acetylhomoserine (thiol)-lyase, EC 2.5.1.47, 2.5.1.49
   methanethiol + O-acetyl-L-homoserine => acetate + H+ + L-methionine  (cytoplasm)
   Genes: MET17

87. O-acetylhomoserine (thiol)-lyase, EC 2.5.1.47, 2.5.1.49
   hydrogen sulfide + O-acetyl-L-homoserine => acetate + H+ + L-homocysteine  (cytoplasm)
   Genes: MET17

88. acetyl-CoA synthetase (No1)
   acetate [mitochondrion] + ATP [mitochondrion] + CoA [mitochondrion] + 2.9551e-08 prot_A0A3F2Y0X7 [cytoplasm] => acetyl-CoA [mitochondrion] + AMP [mitochondrion] + diphosphate [mitochondrion]
   Genes: ACS1

89. acetyl-CoA C-acetyltransferase, EC 2.3.1.9
   2 acetyl-CoA => acetoacetyl-CoA + CoA  (mitochondrion)
   Genes: ERG10

90. acetyl-CoA C-acetyltransferase (reversible), EC 2.3.1.9
   acetoacetyl-CoA + CoA => 2 acetyl-CoA  (mitochondrion)
   Genes: ERG10

91. citrate synthase, EC 2.3.3.1
   acetyl-CoA + H2O + oxaloacetate => citrate + CoA + H+  (mitochondrion)
   Genes: CIT1

92. citrate to cis-aconitate(3-), EC 4.2.1.3
   citrate => cis-aconitate + H2O  (mitochondrion)
   Genes: ACO1

93. cis-aconitate(3-) to isocitrate, EC 4.2.1.3
   cis-aconitate + H2O => isocitrate  (mitochondrion)
   Genes: ACO1

94. isocitrate dehydrogenase (NAD+), EC 1.1.1.41
   isocitrate + NAD => 2-oxoglutarate + CO2 + NADH  (mitochondrion)
   Genes: IDH1 and IDH2

95. L-alanine transaminase, EC 2.6.1.2
   2-oxoglutarate + L-alanine => L-glutamate + pyruvate  (mitochondrion)
   Genes: ALT1

96. L-alanine transaminase (reversible), EC 2.6.1.2
   L-glutamate + pyruvate => 2-oxoglutarate + L-alanine  (mitochondrion)
   Genes: ALT1

97. L-erythro-4-hydroxyglutamate:2-oxoglutarate aminotransferase (No1)
   2-oxoglutarate [mitochondrion] + erythro-4-hydroxy-L-glutamic acid [mitochondrion] + 8.6266e-07 prot_A0A3F2XY64 [cytoplasm] => 4-hydroxy-2-oxoglutarate [mitochondrion] + L-glutamate [mitochondrion]
   Genes: AAT1

98. aspartate transaminase (No1)
   L-glutamate [mitochondrion] + oxaloacetate [mitochondrion] + 4.1459e-07 prot_A0A3F2XY64 [cytoplasm] => 2-oxoglutarate [mitochondrion] + L-aspartate [mitochondrion]
   Genes: AAT1

99. oxoglutarate dehydrogenase (lipoamide) (No1)
   2-oxoglutarate [mitochondrion] + H+ [mitochondrion] + lipoamide [mitochondrion] + 4.2801e-07 prot_A0A3F2XZK2 [cytoplasm] + 4.2801e-07 prot_A0A3F2Y5R0 [cytoplasm] + 4.2801e-07 prot_A0A3F2Y993 [cytoplasm] => CO2 [mitochondrion] + S(8)-succinyldihydrolipoamide [mitochondrion]
   Genes: KGD2 and LPD1 and KGD1

100. oxoglutarate dehydrogenase (dihydrolipoamide S-succinyltransferase) (No1)
   CoA [mitochondrion] + S(8)-succinyldihydrolipoamide [mitochondrion] + 3.0899e-07 prot_A0A3F2XZK2 [cytoplasm] + 3.0899e-07 prot_A0A3F2Y5R0 [cytoplasm] + 3.0899e-07 prot_A0A3F2Y993 [cytoplasm] => dihydrolipoamide [mitochondrion] + succinyl-CoA [mitochondrion]
   Genes: KGD2 and LPD1 and KGD1

101. glycine-cleavage complex (lipoamide) (No1)
   dihydrolipoamide [mitochondrion] + NAD [mitochondrion] + 3.0899e-07 prot_A0A3F2XZK2 [cytoplasm] + 3.0899e-07 prot_A0A3F2Y5R0 [cytoplasm] + 3.0899e-07 prot_A0A3F2Y993 [cytoplasm] => H+ [mitochondrion] + lipoamide [mitochondrion] + NADH [mitochondrion]
   Genes: KGD2 and LPD1 and KGD1

102. succinate-CoA ligase (ADP-forming) (No1)
   ADP [mitochondrion] + phosphate [mitochondrion] + succinyl-CoA [mitochondrion] + 1.382e-06 prot_A0A3F2Y5A0 [cytoplasm] + 1.382e-06 prot_A0A3F2Y948 [cytoplasm] => ATP [mitochondrion] + CoA [mitochondrion] + succinate [mitochondrion]
   Genes: LSC2 and LSC1

103. succinate dehydrogenase (ubiquinone-6) (arm)
   succinate + ubiquinone-6 => pmet_r_1021  (mitochondrion)
   Genes: (SDH4 and YJL045W and SDH3 and SDH2) or (SDH4 and SDH3 and SDH1 and SDH2) or (SHH4 and YJL045W and SDH3 and SDH2)

104. succinate dehydrogenase (ubiquinone-6) (No1)
   pmet_r_1021 [mitochondrion] + 1.0684e-06 prot_A0A3F2XZ24 [cytoplasm] + 1.0684e-06 prot_A0A3F2Y880 [cytoplasm] + 1.0684e-06 prot_A0A3F2Y9L1 [cytoplasm] => fumarate [mitochondrion] + ubiquinol-6 [mitochondrion]
   Genes: SDH4 and SDH3 and SDH2

105. fumarase, EC 4.2.1.2
   fumarate + H2O => (S)-malate  (mitochondrion)
   Genes: FUM1

106. malic enzyme (NAD), EC 1.1.1.38
   (S)-malate + NAD => CO2 + NADH + pyruvate  (mitochondrion)
   Genes: MAE1

107. pyruvate dehydrogenase (No1)
   CoA [mitochondrion] + NAD [mitochondrion] + pyruvate [mitochondrion] + 5.7156e-07 prot_A0A3F2Y993 [cytoplasm] + 5.7156e-07 prot_A0A3F2XY33 [cytoplasm] + 5.7156e-07 prot_A0A3F2Y1T9 [cytoplasm] + 5.7156e-07 prot_A0A3F2Y5M0 [cytoplasm] + 5.7156e-07 prot_A0A3F2YAC7 [cytoplasm] => acetyl-CoA [mitochondrion] + CO2 [mitochondrion] + NADH [mitochondrion]
   Genes: PDB1 and PDA1 and LPD1 and PDX1 and LAT1

108. malic enzyme (NADP), EC 1.1.1.38
   (S)-malate + NADP(+) => CO2 + NADPH + pyruvate  (mitochondrion)
   Genes: MAE1

109. fumarase (reversible), EC 4.2.1.2
   (S)-malate => fumarate + H2O  (mitochondrion)
   Genes: FUM1

110. succinate dehydrogenase (ubiquinone-6) (reversible) (arm)
   fumarate + ubiquinol-6 => pmet_r_1021_REV  (mitochondrion)
   Genes: (SDH4 and YJL045W and SDH3 and SDH2) or (SDH4 and SDH3 and SDH1 and SDH2) or (SHH4 and YJL045W and SDH3 and SDH2)

111. succinate dehydrogenase (ubiquinone-6) (reversible) (No1)
   3.4897e-06 prot_A0A3F2XZ24 [cytoplasm] + 3.4897e-06 prot_A0A3F2Y880 [cytoplasm] + 3.4897e-06 prot_A0A3F2Y9L1 [cytoplasm] + pmet_r_1021_REV [mitochondrion] => succinate [mitochondrion] + ubiquinone-6 [mitochondrion]
   Genes: SDH4 and SDH3 and SDH2

112. succinate dehydrogenase (ubiquinone-6) (reversible) (No2)
   3.4897e-06 prot_A0A3F2XZ24 [cytoplasm] + 3.4897e-06 prot_A0A3F2Y880 [cytoplasm] + 3.4897e-06 prot_A0A3F2Y9L1 [cytoplasm] + 3.4897e-06 prot_A0A3F2XZ79 [cytoplasm] + pmet_r_1021_REV [mitochondrion] => succinate [mitochondrion] + ubiquinone-6 [mitochondrion]
   Genes: SDH4 and SDH3 and SDH1 and SDH2

113. succinate dehydrogenase (ubiquinone-6) (reversible) (No3)
   3.4897e-06 prot_A0A3F2XZ24 [cytoplasm] + 3.4897e-06 prot_A0A3F2Y880 [cytoplasm] + pmet_r_1021_REV [mitochondrion] => succinate [mitochondrion] + ubiquinone-6 [mitochondrion]
   Genes: SDH3 and SDH2

114. malate dehydrogenase (No1)
   (S)-malate [mitochondrion] + NAD [mitochondrion] + 2.4345e-07 prot_A0A3F2Y972 [cytoplasm] => H+ [mitochondrion] + NADH [mitochondrion] + oxaloacetate [mitochondrion]
   Genes: MDH1

115. malate dehydrogenase (reversible) (No1)
   H+ [mitochondrion] + NADH [mitochondrion] + oxaloacetate [mitochondrion] + 2.2844e-09 prot_A0A3F2Y972 [cytoplasm] => (S)-malate [mitochondrion] + NAD [mitochondrion]
   Genes: MDH1

116. succinate dehydrogenase (ubiquinone-6) (No2)
   pmet_r_1021 [mitochondrion] + 1.0684e-06 prot_A0A3F2XZ24 [cytoplasm] + 1.0684e-06 prot_A0A3F2Y880 [cytoplasm] + 1.0684e-06 prot_A0A3F2Y9L1 [cytoplasm] + 1.0684e-06 prot_A0A3F2XZ79 [cytoplasm] => fumarate [mitochondrion] + ubiquinol-6 [mitochondrion]
   Genes: SDH4 and SDH3 and SDH1 and SDH2

117. succinate dehydrogenase (ubiquinone-6) (No3)
   pmet_r_1021 [mitochondrion] + 1.0684e-06 prot_A0A3F2XZ24 [cytoplasm] + 1.0684e-06 prot_A0A3F2Y880 [cytoplasm] => fumarate [mitochondrion] + ubiquinol-6 [mitochondrion]
   Genes: SDH3 and SDH2

118. isocitrate dehydrogenase, EC 1.1.1.42
   isocitrate + NADP(+) => 2-oxoglutarate + CO2 + NADPH  (mitochondrion)
   Genes: IDP1

119. cis-aconitate(3-) to isocitrate (reversible), EC 4.2.1.3
   isocitrate => cis-aconitate + H2O  (mitochondrion)
   Genes: ACO1

120. citrate to cis-aconitate(3-) (reversible), EC 4.2.1.3
   cis-aconitate + H2O => citrate  (mitochondrion)
   Genes: ACO1

121. aldehyde dehydrogenase (2-methylbutanol, NAD) (No1)
   2-methylbutanal + H+ + NADH + 8.0515e-06 prot_A0A3F2XYX7 => 2-methylbutanol + NAD  (cytoplasm)
   Genes: SFA1

122. aldehyde dehydrogenase (2-phenylethanol, NAD) (No1)
   H+ + NADH + phenylacetaldehyde + 8.0515e-06 prot_A0A3F2XYX7 => 2-phenylethanol + NAD  (cytoplasm)
   Genes: SFA1

123. aldehyde dehydrogenase (isoamyl alcohol, NAD) (No1)
   3-methylbutanal + H+ + NADH + 8.0515e-06 prot_A0A3F2XYX7 => isoamylol + NAD  (cytoplasm)
   Genes: SFA1

124. aldehyde dehydrogenase (isobutyl alcohol, NAD) (No1)
   H+ + isobutyraldehyde + NADH + 8.0515e-06 prot_A0A3F2XYX7 => isobutanol + NAD  (cytoplasm)
   Genes: SFA1

125. aldehyde dehydrogenase (tryptophol, NAD) (No1)
   H+ + indol-3-ylacetaldehyde + NADH + 8.0515e-06 prot_A0A3F2XYX7 => NAD + tryptophol  (cytoplasm)
   Genes: SFA1

126. hexokinase (D-fructose:ATP) (arm)
   ATP + D-fructose => pmet_r_0533  (cytoplasm)
   Genes: YLR446W or HXK1 or HXK2

127. hexokinase (D-fructose:ATP) (No1)
   pmet_r_0533 + 3.1222e-08 prot_A0A3F2YAF6 => ADP + D-fructose 6-phosphate + H+  (cytoplasm)
   Genes: YLR446W

128. hexokinase (D-fructose:ATP) (No2)
   pmet_r_0533 + 3.1222e-08 prot_A0A3F2Y4Q4 => ADP + D-fructose 6-phosphate + H+  (cytoplasm)
   Genes: HXK2

129. hexokinase (D-glucose:ATP) (arm)
   ATP + D-glucose => pmet_r_0534  (cytoplasm)
   Genes: YLR446W or GLK1 or HXK1 or HXK2

130. hexokinase (D-glucose:ATP) (No1)
   1.8618e-07 prot_A0A3F2YAF6 + pmet_r_0534 => ADP + D-glucose 6-phosphate + H+  (cytoplasm)
   Genes: YLR446W

131. hexokinase (D-glucose:ATP) (No2)
   1.8618e-07 prot_A0A3F2Y4Q4 + pmet_r_0534 => ADP + D-glucose 6-phosphate + H+  (cytoplasm)

132. hexokinase (D-mannose:ATP) (arm)
   ATP + D-mannose => pmet_r_0535  (cytoplasm)
   Genes: YLR446W or HXK1 or HXK2

133. hexokinase (D-mannose:ATP) (No1)
   1.8618e-07 prot_A0A3F2YAF6 + pmet_r_0535 => ADP + D-mannose 6-phosphate + H+  (cytoplasm)
   Genes: YLR446W

134. hexokinase (D-mannose:ATP) (No2)
   1.8618e-07 prot_A0A3F2Y4Q4 + pmet_r_0535 => ADP + D-mannose 6-phosphate + H+  (cytoplasm)
   Genes: HXK2

135. L-threonine deaminase (No1)
   L-threonine [mitochondrion] + 9.6787e-07 prot_A0A3F2Y558 [cytoplasm] => 2-oxobutanoate [mitochondrion] + ammonium [mitochondrion]
   Genes: ILV1

136. malate synthase (No1)
   acetyl-CoA [peroxisome] + glyoxylate [peroxisome] + H2O [peroxisome] + 1.7253e-06 prot_A0A3F2Y4H1 [cytoplasm] => (S)-malate [peroxisome] + CoA [peroxisome] + H+ [peroxisome]
   Genes: MLS1

137. formate dehydrogenase, EC 1.2.1.2
   formate + NAD => CO2 + NADH  (cytoplasm)
   Genes: FDH1

138. glycine hydroxymethyltransferase, EC 2.1.2.1
   L-serine + THF => 5,10-methylenetetrahydrofolate + H2O + L-glycine  (mitochondrion)
   Genes: SHM1

139. glycine hydroxymethyltransferase (reversible), EC 2.1.2.1
   5,10-methylenetetrahydrofolate + H2O + L-glycine => L-serine + THF  (mitochondrion)
   Genes: SHM1

140. formaldehyde dehydrogenase (No1)
   formaldehyde + glutathione + NAD + 0.0010404 prot_A0A3F2XYX7 => H+ + NADH + S-formylglutathione  (cytoplasm)
   Genes: SFA1

141. S-formylglutathione hydralase (No1)
   H2O + S-formylglutathione + 9.7466e-06 prot_A0A3F2Y4G7 => formate + glutathione + H+  (cytoplasm)
   Genes: YJL068C

142. S-formylglutathione hydralase (reversible) (No1)
   formate + glutathione + H+ + 2.3946e-06 prot_A0A3F2Y4G7 => H2O + S-formylglutathione  (cytoplasm)
   Genes: YJL068C

143. itaconate-CoA ligase (ADP-forming) (No1)
   ATP [mitochondrion] + CoA [mitochondrion] + itaconate [mitochondrion] + 4.7241e-06 prot_A0A3F2Y5A0 [cytoplasm] + 4.7241e-06 prot_A0A3F2Y948 [cytoplasm] => ADP [mitochondrion] + itaconyl-CoA [mitochondrion] + phosphate [mitochondrion]
   Genes: LSC2 and LSC1

144. itaconate-CoA ligase (ADP-forming) (reversible) (No1)
   ADP [mitochondrion] + itaconyl-CoA [mitochondrion] + phosphate [mitochondrion] + 1.2626e-05 prot_A0A3F2Y5A0 [cytoplasm] + 1.2626e-05 prot_A0A3F2Y948 [cytoplasm] => ATP [mitochondrion] + CoA [mitochondrion] + itaconate [mitochondrion]
   Genes: LSC2 and LSC1

Subsystem: Carbon metabolism